# Valine, leucine and isoleucine biosynthesis - Novilysobacter avium
KEGG pathway lavi00290
Organism: Novilysobacter avium (Prokaryotes > Bacteria > other Gammaproteobacteria > Novilysobacter)
The steps and any description are KEGG's general ones. This genome's genes are matched to them by orthology.
Class: Metabolism > Amino acid metabolism

Valine/isoleucine biosynthesis, pyruvate => valine / 2-oxobutanoate => isoleucine (module M00019, complete in this genome)
1. Pyruvate => (S)-2-Acetolactate. (S)-2-Acetolactate + CO2 <=> 2 Pyruvate (R00226, EC 2.2.1.6). Catalysed by acetolactate synthase I/II/III large subunit: INQ42_02940; acetolactate synthase II small subunit: INQ42_02935.
2. (S)-2-Acetolactate <=> 3-Hydroxy-3-methyl-2-oxobutanoic acid (R05071, EC 1.1.1.86). Catalysed by ketol-acid reductoisomerase: ilvC (INQ42_02945).
3. 3-Hydroxy-3-methyl-2-oxobutanoic acid <=> (R)-2,3-Dihydroxy-3-methylbutanoate. (R)-2,3-Dihydroxy-3-methylbutanoate + NADP+ <=> 3-Hydroxy-3-methyl-2-oxobutanoic acid + NADPH + H+ (R04440, EC 1.1.1.86). Catalysed by ketol-acid reductoisomerase: ilvC.
* Alternative to steps 2-3: (S)-2-Acetolactate => (R)-2,3-Dihydroxy-3-methylbutanoate. (R)-2,3-Dihydroxy-3-methylbutanoate + NADP+ <=> (S)-2-Acetolactate + NADPH + H+ (R04439, EC 1.1.1.86). Catalysed by ketol-acid reductoisomerase: ilvC.
4. (R)-2,3-Dihydroxy-3-methylbutanoate => 3-Methyl-2-oxobutanoic acid. (R)-2,3-Dihydroxy-3-methylbutanoate <=> 3-Methyl-2-oxobutanoic acid + H2O (R04441, EC 4.2.1.9). Catalysed by dihydroxy-acid dehydratase: INQ42_02950.
5. 3-Methyl-2-oxobutanoic acid => L-Valine. L-Valine + 2-Oxoglutarate <=> 3-Methyl-2-oxobutanoic acid + L-Glutamate (R01214, EC 2.6.1.42). Catalysed by branched-chain amino acid aminotransferase: INQ42_02930.
6. New starting compound: 2-Oxobutanoate => (S)-2-Aceto-2-hydroxybutanoate. Pyruvate + 2-Oxobutanoate <=> (S)-2-Aceto-2-hydroxybutanoate + CO2 (R08648, EC 2.2.1.6). Catalysed by acetolactate synthase I/II/III large subunit: INQ42_02940; acetolactate synthase II small subunit: INQ42_02935.
7. (S)-2-Aceto-2-hydroxybutanoate <=> (R)-3-Hydroxy-3-methyl-2-oxopentanoate (R05069, EC 1.1.1.86). Catalysed by ketol-acid reductoisomerase: ilvC.
8. (R)-3-Hydroxy-3-methyl-2-oxopentanoate <=> (R)-2,3-Dihydroxy-3-methylpentanoate. (R)-2,3-Dihydroxy-3-methylpentanoate + NADP+ <=> (R)-3-Hydroxy-3-methyl-2-oxopentanoate + NADPH + H+ (R05068, EC 1.1.1.86). Catalysed by ketol-acid reductoisomerase: ilvC.
9. (R)-2,3-Dihydroxy-3-methylpentanoate => (S)-3-Methyl-2-oxopentanoic acid. (R)-2,3-Dihydroxy-3-methylpentanoate <=> (S)-3-Methyl-2-oxopentanoic acid + H2O (R05070, EC 4.2.1.9). Catalysed by dihydroxy-acid dehydratase: INQ42_02950.
10. (S)-3-Methyl-2-oxopentanoic acid => L-Isoleucine. L-Isoleucine + 2-Oxoglutarate <=> (S)-3-Methyl-2-oxopentanoic acid + L-Glutamate (R02199, EC 2.6.1.42). Catalysed by branched-chain amino acid aminotransferase: INQ42_02930.

Isoleucine biosynthesis, pyruvate => 2-oxobutanoate (module M00535, partly present)
1. Pyruvate => (R)-2-Methylmalate. Reaction R07399. No gene is listed for this step.
2. (R)-2-Methylmalate => 2-Methylmaleate. (R)-2-Methylmalate <=> 2-Methylmaleate + H2O (R03896, EC 4.2.1.35). Catalysed by 3-isopropylmalate/(R)-2-methylmalate dehydratase large subunit: INQ42_12535; 3-isopropylmalate/(R)-2-methylmalate dehydratase small subunit: leuD (INQ42_02915), INQ42_12540.
3. 2-Methylmaleate => D-erythro-3-Methylmalate. 2-Methylmaleate + H2O <=> D-erythro-3-Methylmalate (R03898, EC 4.2.1.35). Catalysed by 3-isopropylmalate/(R)-2-methylmalate dehydratase large subunit: INQ42_12535; 3-isopropylmalate/(R)-2-methylmalate dehydratase small subunit: leuD, INQ42_12540.
4. D-erythro-3-Methylmalate => 2-Oxobutanoate. 2-Oxobutanoate + CO2 + NADH + H+ <=> D-erythro-3-Methylmalate + NAD+ (R00994, EC 1.1.1.85). Catalysed by 3-isopropylmalate dehydrogenase: leuB (INQ42_02910).

Leucine biosynthesis, 2-oxoisovalerate => 2-oxoisocaproate (module M00432, partly present)
1. 3-Methyl-2-oxobutanoic acid + Acetyl-CoA => alpha-Isopropylmalate. Reaction R01213. No gene is listed for this step.
2. alpha-Isopropylmalate <=> (2R,3S)-3-Isopropylmalate. alpha-Isopropylmalate <=> 2-Isopropylmaleate + H2O (R03968, EC 4.2.1.33). Catalysed by 3-isopropylmalate/(R)-2-methylmalate dehydratase large subunit: INQ42_12535; 3-isopropylmalate/(R)-2-methylmalate dehydratase small subunit: leuD, INQ42_12540. Then: (2R,3S)-3-Isopropylmalate <=> 2-Isopropylmaleate + H2O (R04001, EC 4.2.1.33). Catalysed by 3-isopropylmalate/(R)-2-methylmalate dehydratase large subunit: INQ42_12535; 3-isopropylmalate/(R)-2-methylmalate dehydratase small subunit: leuD, INQ42_12540.
3. (2R,3S)-3-Isopropylmalate => 4-Methyl-2-oxopentanoate. (2R,3S)-3-Isopropylmalate + NAD+ <=> (2S)-2-Isopropyl-3-oxosuccinate + NADH + H+ (R04426, EC 1.1.1.85). Catalysed by 3-isopropylmalate dehydrogenase: leuB. Then: 4-Methyl-2-oxopentanoate + CO2 <=> (2S)-2-Isopropyl-3-oxosuccinate (R01652). Non-enzymatic.

Further reactions
* L-Threonine => 2-Oxobutanoate. L-Threonine <=> 2-Oxobutanoate + Ammonia (R00996, EC 4.3.1.19). Catalysed by threonine dehydratase: INQ42_02925, INQ42_12220.
* 3-Methyl-2-oxobutanoic acid <=> L-Valine. L-Valine + Pyruvate <=> 3-Methyl-2-oxobutanoic acid + L-Alanine (R01215, EC 2.6.1.66). Catalysed by alanine-synthesizing transaminase: INQ42_11240.
* 3-Methyl-2-oxobutanoic acid => L-Valine. L-Valine + H2O + NAD+ <=> 3-Methyl-2-oxobutanoic acid + Ammonia + NADH + H+ (R01434, EC 1.4.1.9). Catalysed by leucine dehydrogenase: INQ42_05395.
* (S)-3-Methyl-2-oxopentanoic acid => L-Isoleucine. L-Isoleucine + NAD+ + H2O <=> (S)-3-Methyl-2-oxopentanoic acid + Ammonia + NADH + H+ (R02196, EC 1.4.1.9). Catalysed by leucine dehydrogenase: INQ42_05395.
* L-Leucine <=> 4-Methyl-2-oxopentanoate. L-Leucine + H2O + NAD+ <=> 4-Methyl-2-oxopentanoate + Ammonia + NADH + H+ (R01088, EC 1.4.1.9). Catalysed by leucine dehydrogenase: INQ42_05395.
* L-Leucine <=> 4-Methyl-2-oxopentanoate. L-Leucine + 2-Oxoglutarate <=> 4-Methyl-2-oxopentanoate + L-Glutamate (R01090, EC 2.6.1.42). Catalysed by branched-chain amino acid aminotransferase: INQ42_02930.

Modules complete in this genome
* Valine/isoleucine biosynthesis, pyruvate => valine / 2-oxobutanoate => isoleucine (M00019)
* Isoleucine biosynthesis, threonine => 2-oxobutanoate => isoleucine (M00570)
